Pathway: altered G1/S transition pathway
Species: Pan paniscus
Database: Rat Genome Database Pathway Ontology annotations
Description: The G1/S transition pathway defines the point when the decision to complete the cell cycle is made. Deregulation of G1/S transition is observed in many human cancers and involves important players/regulators of the pathway.
Identifier: PW:0001553
Parent terms: is a G1/S transition pathway; is a altered cell cycle pathway, mitotic
Evidence codes: ISO sequence orthology

Genes annotated directly (1):
- CDKN2A (cyclin dependent kinase inhibitor 2A): ISO PMID:18772397
